L-methionine biosynthesis via salvage pathway in Paenibacillus faecis

Class: Amino-acid biosynthesis. Proteins placed by automatic annotation (unreviewed entries).

Sub-pathway: S-methyl-5-thio-alpha-D-ribose 1-phosphate from S-methyl-5'-thioadenosine (hydrolase route)
Step 2 of 2: S-methyl-5-thioribose kinase (EC 2.7.1.100). Genes: mtnK (FRY98_04800, A0A5D0CYF6)
  5-(methylsulfanyl)-D-ribose + ATP = 5-(methylsulfanyl)-alpha-D-ribose 1-phosphate + ADP + H(+) [RHEA:22312]

Sub-pathway: L-methionine from S-methyl-5-thio-alpha-D-ribose 1-phosphate
Step 1 of 6: S-methyl-5-thioribose-1-phosphate isomerase (EC 5.3.1.23). Genes: mtnA (FRY98_04805, A0A5D0D1F6)
  5-(methylsulfanyl)-alpha-D-ribose 1-phosphate = 5-(methylsulfanyl)-D-ribulose 1-phosphate [RHEA:19989]
Step 2 of 6: methylthioribulose 1-phosphate dehydratase (EC 4.2.1.109). Genes: mtnB (FRY98_11960, A0A5D0CU30)
  5-(methylsulfanyl)-D-ribulose 1-phosphate = 5-methylsulfanyl-2,3-dioxopentyl phosphate + H2O [RHEA:15549]
Step 4 of 6: 2-hydroxy-3-keto-5-methylthiopentenyl-1-phosphate phosphatase (EC 3.1.3.87). Genes: mtnX (FRY98_11965, A0A5D0CU10)
  2-hydroxy-5-methylsulfanyl-3-oxopent-1-enyl phosphate + H2O = 1,2-dihydroxy-5-(methylsulfanyl)pent-1-en-3-one + phosphate [RHEA:14481]
Step 5 of 6: acireductone dioxygenase (Fe(2+)-requiring) (EC 1.13.11.54); acireductone dioxygenase (Ni(2+)-requiring) (EC 1.13.11.53). Genes: mtnD (FRY98_13160, A0A5D0CUB6)
  1,2-dihydroxy-5-(methylsulfanyl)pent-1-en-3-one + O2 = 4-methylsulfanyl-2-oxobutanoate + formate + 2 H(+) [RHEA:24504]
  1,2-dihydroxy-5-(methylsulfanyl)pent-1-en-3-one + O2 = 3-(methylsulfanyl)propanoate + CO + formate + 2 H(+) [RHEA:14161]

Not placed at a step:
Other members. Genes: FRY98_10435 (A0A5D0CTA0), FRY98_03275 (A0A5D0CYB8)
